Porphyrin and chlorophyll metabolism in Photobacterium phosphoreum
Subsystem of Photobacterium_phosphoreum_A38_bc82_testmultiplegenomes (TheMEMOLab/SalmonMicrobialGenomeAtlas_SMGA), a genome-scale metabolic model of Photobacterium phosphoreum. It holds 24 reactions and 24 genes.
The model file names no subsystems; reactions are grouped by the subsystem or pathway that their identifiers have in BiGG, VMH, KEGG or MetaCyc, so a group may be only a fragment of its pathway.

1. 5 aminolevulinate hydro lyase adding 5 aminolevulinate and cyclizing porphobilinogen forming, EC 4.2.1.24
   2 5-Amino-4-oxopentanoate => 2 H2O + H+ + Porphobilinogen  (cytosol)
   Genes: Photobacterium_phosphoreum_A38_bc82__testmultiplegenomes.RAST.CDS.3796 or Photobacterium_phosphoreum_A38_bc82__testmultiplegenomes.RAST.CDS.2333

2. porphobilinogen 4 2 carboxyethyl 3 carboxymethylpyrrol 2 ylmethyltransferase hydrolysing, EC 2.5.1.61, 4.3.1.8
   H2O + 4 Porphobilinogen => 4 Ammonium + Hydroxymethylbilane  (cytosol)
   Genes: Photobacterium_phosphoreum_A38_bc82__testmultiplegenomes.RAST.CDS.2324 or Photobacterium_phosphoreum_A38_bc82__testmultiplegenomes.RAST.CDS.2323

3. Hydroxymethylbilane hydro lyasecyclizing, EC 4.2.1.75
   Hydroxymethylbilane <=> H2O + Uroporphyrinogen III  (cytosol)
   Genes: Photobacterium_phosphoreum_A38_bc82__testmultiplegenomes.RAST.CDS.2325

4. Uroporphyrinogen III carboxy lyase, EC 4.1.1.37
   4 H+ + Uroporphyrinogen III => 4 CO2 + Coproporphyrinogen III  (cytosol)
   Genes: Photobacterium_phosphoreum_A38_bc82__testmultiplegenomes.RAST.CDS.2228 or Photobacterium_phosphoreum_A38_bc82__testmultiplegenomes.RAST.CDS.2229

5. Coproporphyrinogen oxygen oxidoreductasedecarboxylating, EC 1.3.3.3
   2 H+ + O2 + Coproporphyrinogen III => 2 H2O + 2 CO2 + Protoporphyrinogen IX  (cytosol)
   Genes: Photobacterium_phosphoreum_A38_bc82__testmultiplegenomes.RAST.CDS.2363 or Photobacterium_phosphoreum_A38_bc82__testmultiplegenomes.RAST.CDS.2362

6. coproporphyrinogen III S adenosyl L methionine oxidoreductasedecarboxylating, EC 1.3.98.3, 1.3.99.22
   2 S-Adenosyl-L-methionine + Coproporphyrinogen III => 2 CO2 + 2 L-Methionine + Protoporphyrinogen IX + 2 5'-Deoxyadenosine  (cytosol)
   Genes: Photobacterium_phosphoreum_A38_bc82__testmultiplegenomes.RAST.CDS.2292

7. ATP cobIalamin Co beta adenosyltransferase, EC 2.5.1.17
   ATP + Cob(I)alamin => Inorganic triphosphate + Adenosylcobalamin  (cytosol)
   Genes: Photobacterium_phosphoreum_A38_bc82__testmultiplegenomes.RAST.CDS.2421 or Photobacterium_phosphoreum_A38_bc82__testmultiplegenomes.RAST.CDS.167

8. S 4 Amino 5 oxopentanoate 4 5 aminomutase, EC 5.4.3.8
   5-Amino-4-oxopentanoate <=> L-Glutamate 1-semialdehyde  (cytosol)
   Genes: Photobacterium_phosphoreum_A38_bc82__testmultiplegenomes.RAST.CDS.1952 or Photobacterium_phosphoreum_A38_bc82__testmultiplegenomes.RAST.CDS.1953

9. S Adenosyl L methionine uroporphyrin III C methyltransferase, EC 4.99.1.4
   2 H+ + Siroheme <=> Fe2+ + Sirohydrochlorin  (cytosol)
   Genes: Photobacterium_phosphoreum_A38_bc82__testmultiplegenomes.RAST.CDS.2115 or Photobacterium_phosphoreum_A38_bc82__testmultiplegenomes.RAST.CDS.4308

10. protoheme ferro lyase protoporphyrin forming, EC 4.99.1.1
   Fe2+ + Protoporphyrin <=> 2 H+ + Protoheme  (cytosol)
   Genes: Photobacterium_phosphoreum_A38_bc82__testmultiplegenomes.RAST.CDS.1409

11. protoheme IX farnesyltransferase, EC 2.5.1.-
   H2O + Protoheme + Farnesyl diphosphate => H+ + Diphosphate + Heme O  (cytosol)
   Genes: Photobacterium_phosphoreum_A38_bc82__testmultiplegenomes.RAST.CDS.4066 or Photobacterium_phosphoreum_A38_bc82__testmultiplegenomes.RAST.CDS.2567

12. S Adenosyl L methionine uroporphyrin III C methyltransferase, EC 1.3.1.76
   NAD+ + Dihydrosirohydrochlorin <=> 2 H+ + NADH + Sirohydrochlorin  (cytosol)
   Genes: Photobacterium_phosphoreum_A38_bc82__testmultiplegenomes.RAST.CDS.2115 or Photobacterium_phosphoreum_A38_bc82__testmultiplegenomes.RAST.CDS.4308

13. Nicotinate nucleotide dimethylbenzimidazole phospho D ribosyltransferase, EC 2.4.2.21
   Nicotinate D-ribonucleotide + 5,6-Dimethylbenzimidazole => H+ + Nicotinate + N1-(5-Phospho-alpha-D-ribosyl)-5,6-dimethylbenzimidazole  (cytosol)
   Genes: unknown gene

14. R04594, EC 3.1.3.73
   H2O + N1-(5-Phospho-alpha-D-ribosyl)-5,6-dimethylbenzimidazole => Phosphate + N1-(alpha-D-ribosyl)-5,6-dimethylbenzimidazole  (cytosol)
   Genes: unknown gene

15. R05223, EC 2.7.8.26
   N1-(alpha-D-ribosyl)-5,6-dimethylbenzimidazole + Adenosine-GDP-cobinamide => H+ + GMP + Adenosylcobalamin  (cytosol)
   Genes: unknown gene

16. Uroporphyrinogen I carboxy lyase, EC 4.1.1.37
   4 H+ + Uroporphyrinogen I(8-) => 4 CO2 + Coproporphyrinogen I  (cytosol)
   Genes: Photobacterium_phosphoreum_A38_bc82__testmultiplegenomes.RAST.CDS.2229 or Photobacterium_phosphoreum_A38_bc82__testmultiplegenomes.RAST.CDS.2228

17. ATP cobIyrinic acid a c diamide Cobeta adenosyltransferase, EC 2.5.1.17
   ATP + H+ + Cob(I)yrinate a,c diamide => Inorganic triphosphate + Adenosyl cobyrinate diamide  (cytosol)
   Genes: Photobacterium_phosphoreum_A38_bc82__testmultiplegenomes.RAST.CDS.2421 or Photobacterium_phosphoreum_A38_bc82__testmultiplegenomes.RAST.CDS.167

18. R05225, EC 6.3.5.10
   4 ATP + 4 H2O + 4 L-Glutamine + Adenosyl cobyrinate diamide => 4 H+ + 4 ADP + 4 Phosphate + 4 L-Glutamate + Adenosyl-cobyric acid  (cytosol)
   Genes: Photobacterium_phosphoreum_A38_bc82__testmultiplegenomes.RAST.CDS.4486 or Photobacterium_phosphoreum_A38_bc82__testmultiplegenomes.RAST.CDS.4485

19. adenosylcobyric acid R 1 aminopropan 2 yl phosphate ligase, EC 6.3.1.10
   ATP + Adenosyl-cobyric acid + D-1-Aminopropan-2-ol O-phosphate => H+ + ADP + Phosphate + Adenosyl cobinamide phosphate  (cytosol)
   Genes: Photobacterium_phosphoreum_A38_bc82__testmultiplegenomes.RAST.CDS.1943 or Photobacterium_phosphoreum_A38_bc82__testmultiplegenomes.RAST.CDS.1944

20. R05222, EC 2.7.7.62
   GTP + Adenosyl cobinamide phosphate => H+ + Diphosphate + Adenosine-GDP-cobinamide  (cytosol)
   Genes: unknown gene

21. adenosylcobyric acid R 1 aminopropan 2 ol ligase ADP forming, EC 6.3.1.10
   ATP + Adenosyl-cobyric acid + 1-Aminopropan-2-ol => H+ + ADP + Phosphate + Adenosyl cobinamide  (cytosol)
   Genes: Photobacterium_phosphoreum_A38_bc82__testmultiplegenomes.RAST.CDS.1943 or Photobacterium_phosphoreum_A38_bc82__testmultiplegenomes.RAST.CDS.1944

22. R05221, EC 2.7.1.156
   ATP + Adenosyl cobinamide => H+ + ADP + Adenosyl cobinamide phosphate  (cytosol)
   Genes: Photobacterium_phosphoreum_A38_bc82__testmultiplegenomes.RAST.CDS.1158

23. R06558, EC 2.7.1.156
   GTP + Adenosyl cobinamide => H+ + GDP + Adenosyl cobinamide phosphate  (cytosol)
   Genes: Photobacterium_phosphoreum_A38_bc82__testmultiplegenomes.RAST.CDS.1158

24. ATP cobinamide Cobeta adenosyltransferase, EC 2.5.1.17
   ATP + H+ + Cobinamide => Inorganic triphosphate + Adenosyl cobinamide  (cytosol)
   Genes: Photobacterium_phosphoreum_A38_bc82__testmultiplegenomes.RAST.CDS.2421 or Photobacterium_phosphoreum_A38_bc82__testmultiplegenomes.RAST.CDS.167